Organism: Catharus ustulatus. Proteins placed by automatic annotation (unreviewed entries).

Member: phosphatidylinositol-4,5-bisphosphate 3-kinase (EC 2.7.1.153); non-specific serine/threonine protein kinase (EC 2.7.11.1); phosphatidylinositol 3-kinase (EC 2.7.1.137); phosphatidylinositol-4-phosphate 3-kinase (EC 2.7.1.154). Genes: PIK3CG (A0A8C3UM36)
  a 1,2-diacyl-sn-glycero-3-phospho-(1D-myo-inositol-4,5-bisphosphate) + ATP = a 1,2-diacyl-sn-glycero-3-phospho-(1D-myo-inositol-3,4,5-trisphosphate) + ADP + H(+) [RHEA:21292]
  L-seryl-[protein] + ATP = O-phospho-L-seryl-[protein] + ADP + H(+) [RHEA:17989]
  a 1,2-diacyl-sn-glycero-3-phospho-(1D-myo-inositol) + ATP = a 1,2-diacyl-sn-glycero-3-phospho-(1D-myo-inositol-3-phosphate) + ADP + H(+) [RHEA:12709]
  a 1,2-diacyl-sn-glycero-3-phospho-(1D-myo-inositol 4-phosphate) + ATP = a 1,2-diacyl-sn-glycero-3-phospho-(1D-myo-inositol-3,4-bisphosphate) + ADP + H(+) [RHEA:18373]
Member: phosphatidylinositol-4,5-bisphosphate 3-kinase (EC 2.7.1.153); non-specific serine/threonine protein kinase (EC 2.7.11.1); phosphatidylinositol 3-kinase (EC 2.7.1.137). Genes: PIK3CA (A0A8C3UA28)
  a 1,2-diacyl-sn-glycero-3-phospho-(1D-myo-inositol-4,5-bisphosphate) + ATP = a 1,2-diacyl-sn-glycero-3-phospho-(1D-myo-inositol-3,4,5-trisphosphate) + ADP + H(+) [RHEA:21292]
  L-seryl-[protein] + ATP = O-phospho-L-seryl-[protein] + ADP + H(+) [RHEA:17989]
  a 1,2-diacyl-sn-glycero-3-phospho-(1D-myo-inositol) + ATP = a 1,2-diacyl-sn-glycero-3-phospho-(1D-myo-inositol-3-phosphate) + ADP + H(+) [RHEA:12709]
  1-octadecanoyl-2-(5Z,8Z,11Z,14Z)-eicosatetraenoyl-sn-glycero-3-phospho-1D-myo-inositol 4,5-bisphosphate + ATP = 1-octadecanoyl-2-(5Z,8Z,11Z,14Z-eicosatetraenoyl)-sn-glycero-3-phospho-(1D-myo-inositol 3,4,5-triphosphate) + ADP + H(+) [RHEA:43396]
  1,2-dioctanoyl-sn-glycero-3-phospho-(1D-myo-inositol-4,5-bisphosphate) + ATP = 1,2-dioctanoyl-sn-glycero-3-phospho-(1D-myo-inositol-3,4,5-trisphosphate) + ADP + H(+) [RHEA:55632]
Member: phosphatidylinositol-4,5-bisphosphate 3-kinase (EC 2.7.1.153); non-specific serine/threonine protein kinase (EC 2.7.11.1). Genes: PIK3CB (A0A8C3TRR0)
  a 1,2-diacyl-sn-glycero-3-phospho-(1D-myo-inositol-4,5-bisphosphate) + ATP = a 1,2-diacyl-sn-glycero-3-phospho-(1D-myo-inositol-3,4,5-trisphosphate) + ADP + H(+) [RHEA:21292]
  L-seryl-[protein] + ATP = O-phospho-L-seryl-[protein] + ADP + H(+) [RHEA:17989]
  1-octadecanoyl-2-(5Z,8Z,11Z,14Z)-eicosatetraenoyl-sn-glycero-3-phospho-1D-myo-inositol 4,5-bisphosphate + ATP = 1-octadecanoyl-2-(5Z,8Z,11Z,14Z-eicosatetraenoyl)-sn-glycero-3-phospho-(1D-myo-inositol 3,4,5-triphosphate) + ADP + H(+) [RHEA:43396]
Member: phosphatidylinositol-4,5-bisphosphate 3-kinase (EC 2.7.1.153); phosphatidylinositol 3-kinase (EC 2.7.1.137). Genes: PIK3CD (A0A8C3UGK2)
  a 1,2-diacyl-sn-glycero-3-phospho-(1D-myo-inositol-4,5-bisphosphate) + ATP = a 1,2-diacyl-sn-glycero-3-phospho-(1D-myo-inositol-3,4,5-trisphosphate) + ADP + H(+) [RHEA:21292]
  1-octadecanoyl-2-(5Z,8Z,11Z,14Z)-eicosatetraenoyl-sn-glycero-3-phospho-1D-myo-inositol 4,5-bisphosphate + ATP = 1-octadecanoyl-2-(5Z,8Z,11Z,14Z-eicosatetraenoyl)-sn-glycero-3-phospho-(1D-myo-inositol 3,4,5-triphosphate) + ADP + H(+) [RHEA:43396]
  a 1,2-diacyl-sn-glycero-3-phospho-(1D-myo-inositol) + ATP = a 1,2-diacyl-sn-glycero-3-phospho-(1D-myo-inositol-3-phosphate) + ADP + H(+) [RHEA:12709]

Pathway: phosphatidylinositol phosphate biosynthesis (phospholipid metabolism) in Catharus ustulatus.
